EMBL GEMs Marinibacterium profundimaris 22II1 22F33: Pyruvate metabolism
Organism: Marinibacterium profundimaris 22II1 22F33
10 reactions and 15 genes.
The model file names no subsystems; reactions are grouped by the subsystem or pathway that their identifiers have in BiGG, VMH, KEGG or MetaCyc, so a group may be only a fragment of its pathway.

1. Acetate kinase, EC 2.7.2.15
   Acetate + ATP <-> Acetyl phosphate + ADP  (cytosol)
   Genes: WP_088650583.1

2. Phosphotransacetylase, EC 2.3.1.8
   Acetyl-CoA + Phosphate <-> Acetyl phosphate + CoA  (cytosol)
   Genes: WP_088650582.1

3. Acetyl-CoA synthetase, EC 6.2.1.1
   Acetate + ATP + CoA -> Acetyl-CoA + AMP + Diphosphate  (cytosol)
   Genes: WP_088647905.1 or WP_088648737.1 or WP_088649885.1 or WP_088652152.1

4. Aldose reductase (acetol)
   Acetol + H+ + NADPH -> (S)-Propane-1,2-diol + NADP+  (cytosol)

5. Lactate racemase, EC 5.1.2.1
   L-Lactate <-> D-Lactate  (cytosol)

6. D-Lactaldehyde NAD+ oxidoreductase (glutathione-formylating)
   Reduced glutathione + D-Lactaldehyde + NAD+ <-> H+ + (R)-S-Lactoylglutathione + NADH  (cytosol)
   Genes: WP_088649539.1

7. Oxaloacetate decarboxylase, EC 4.1.1.3
   H+ + Oxaloacetate -> CO2 + Pyruvate  (cytosol)
   Genes: WP_088647936.1

8. Pyruvate flavodoxin oxidoreductase, EC 1.2.7.-, 1.2.7.1
   CoA + H+ + Pyruvate + Flavodoxin (oxidized) - obsolete -> Acetyl-CoA + CO2 + Flavodoxin (reduced) - obsolete  (cytosol)
   Genes: WP_088647821.1 and WP_088648343.1

9. Alcohol dehydrogenase  reverse rxn  acetaldehyde   ethanol, EC 1.1.1.71
   Acetaldehyde + H+ + NADH -> Ethanol + NAD+  (cytosol)
   Genes: WP_088648159.1 or WP_088649581.1 or WP_088650027.1 or WP_088652740.1

10. Alcohol dehydrogenase (ethanol), EC 1.1.1.71
   Ethanol + NAD+ <-> Acetaldehyde + H+ + NADH  (cytosol)
   Genes: WP_088648159.1 or WP_088649539.1 or WP_088649581.1 or WP_088650027.1 or WP_088651159.1 or WP_088652740.1